A KEGG organism pathway
Organism: Rahnella victoriana (Prokaryotes > Bacteria > Enterobacteria > Rahnella)
The steps and any description are KEGG's general ones. This genome's genes are matched to them by orthology.

Reaction sequence 1
Step 1: UDP-glucose => UDP-glucuronate. UDP-glucose + H2O + 2 NAD+ <=> UDP-glucuronate + 2 NADH + 2 H+ (R00286, EC 1.1.1.22). Catalysed by UDPglucose 6-dehydrogenase: J9880_20200.
Step 2: UDP-glucuronate => UDP-L-Ara4O. UDP-glucuronate + NAD+ <=> UDP-L-Ara4O + CO2 + NADH + H+ (R07658, EC 1.1.1.305). Catalysed by UDP-4-amino-4-deoxy-L-arabinose formyltransferase / UDP-glucuronic acid dehydrogenase (UDP-4-keto-hexauronic acid decarboxylating): arnA (J9880_20975).
Step 3: UDP-L-Ara4O => UDP-L-Ara4N. UDP-L-Ara4O + L-Glutamate <=> UDP-L-Ara4N + 2-Oxoglutarate (R07659, EC 2.6.1.87). Catalysed by UDP-4-amino-4-deoxy-L-arabinose-oxoglutarate aminotransferase: arnB (J9880_20985).
Step 4: UDP-L-Ara4N => UDP-L-Ara4FN. 10-Formyltetrahydrofolate + UDP-L-Ara4N <=> Tetrahydrofolate + UDP-L-Ara4FN (R07660, EC 2.1.2.13). Catalysed by UDP-4-amino-4-deoxy-L-arabinose formyltransferase / UDP-glucuronic acid dehydrogenase (UDP-4-keto-hexauronic acid decarboxylating): arnA.
Step 5: UDP-L-Ara4FN => Undecaprenyl phosphate alpha-L-Ara4FN. UDP-L-Ara4FN + di-trans,poly-cis-Undecaprenyl phosphate <=> Undecaprenyl phosphate alpha-L-Ara4FN + UDP (R07661, EC 2.4.2.53). Catalysed by undecaprenyl-phosphate 4-deoxy-4-formamido-L-arabinose transferase: arnC (J9880_20980).
Step 6: Undecaprenyl phosphate alpha-L-Ara4FN => Undecaprenyl phosphate alpha-L-Ara4N. Undecaprenyl phosphate alpha-L-Ara4FN + H2O <=> Undecaprenyl phosphate alpha-L-Ara4N + Formate (R07662, EC 3.5.1.-). Catalysed by undecaprenyl phosphate-alpha-L-ara4FN deformylase: J9880_20970.

Reaction sequence 2
Step 1: Sedoheptulose 7-phosphate <=> D-glycero-beta-D-manno-Heptose 7-phosphate (R05645, EC 5.3.1.28). Catalysed by D-sedoheptulose 7-phosphate isomerase: lpcA (J9880_12445).
Step 2: D-glycero-beta-D-manno-Heptose 7-phosphate => D-glycero-beta-D-manno-Heptose 1,7-bisphosphate. ATP + D-glycero-beta-D-manno-Heptose 7-phosphate <=> ADP + D-glycero-beta-D-manno-Heptose 1,7-bisphosphate (R05646, EC 2.7.1.167). Catalysed by D-beta-D-heptose 7-phosphate kinase / D-beta-D-heptose 1-phosphate adenosyltransferase: hldE (J9880_10665).
Step 3: D-glycero-beta-D-manno-Heptose 1,7-bisphosphate => D-glycero-beta-D-manno-Heptose 1-phosphate. D-glycero-beta-D-manno-Heptose 1,7-bisphosphate + H2O <=> D-glycero-beta-D-manno-Heptose 1-phosphate + Orthophosphate (R05647, EC 3.1.3.82). Catalysed by D-glycero-D-manno-heptose 1,7-bisphosphate phosphatase: gmhB (J9880_12105).
Step 4: D-glycero-beta-D-manno-Heptose 1-phosphate => ADP-D-glycero-beta-D-manno-heptose. ATP + D-glycero-beta-D-manno-Heptose 1-phosphate <=> Diphosphate + ADP-D-glycero-beta-D-manno-heptose (R05644, EC 2.7.7.70). Catalysed by D-beta-D-heptose 7-phosphate kinase / D-beta-D-heptose 1-phosphate adenosyltransferase: hldE.
Step 5: ADP-D-glycero-beta-D-manno-heptose <=> ADP-L-glycero-beta-D-manno-heptose (R05176, EC 5.1.3.20). Catalysed by ADP-L-glycero-D-manno-heptose 6-epimerase: rfaD (J9880_07275).

Reaction sequence 3
Step 1: D-Ribulose 5-phosphate <=> D-Arabinose 5-phosphate. D-Arabinose 5-phosphate <=> D-Ribulose 5-phosphate (R01530, EC 5.3.1.13). Catalysed by arabinose-5-phosphate isomerase: kdsD (J9880_05340).
Step 2: D-Arabinose 5-phosphate => 3-Deoxy-D-manno-octulosonate 8-phosphate. 3-Deoxy-D-manno-octulosonate 8-phosphate + Orthophosphate <=> Phosphoenolpyruvate + D-Arabinose 5-phosphate + H2O (R03254, EC 2.5.1.55). Catalysed by 2-dehydro-3-deoxyphosphooctonate aldolase (KDO 8-P synthase): kdsA (J9880_18600).
Step 3: 3-Deoxy-D-manno-octulosonate 8-phosphate => 3-Deoxy-D-manno-octulosonate. 3-Deoxy-D-manno-octulosonate 8-phosphate + H2O <=> 3-Deoxy-D-manno-octulosonate + Orthophosphate (R03350, EC 3.1.3.45). Catalysed by 3-deoxy-D-manno-octulosonate 8-phosphate phosphatase (KDO 8-P phosphatase): kdsC (J9880_05345).
Step 4: 3-Deoxy-D-manno-octulosonate => CMP-3-deoxy-D-manno-octulosonate. CTP + 3-Deoxy-D-manno-octulosonate <=> Diphosphate + CMP-3-deoxy-D-manno-octulosonate (R03351, EC 2.7.7.38). Catalysed by 3-deoxy-manno-octulosonate cytidylyltransferase (CMP-KDO synthetase): kdsB (J9880_15315).

Reaction sequence 4
Step 1: D-Glucose 1-phosphate => dTDP-glucose. dTTP + D-Glucose 1-phosphate <=> Diphosphate + dTDP-glucose (R02328, EC 2.7.7.24). Catalysed by glucose-1-phosphate thymidylyltransferase: rfbA (J9880_06805).
Step 2: dTDP-glucose => dTDP-4-oxo-6-deoxy-D-glucose. dTDP-glucose <=> dTDP-4-oxo-6-deoxy-D-glucose + H2O (R06513, EC 4.2.1.46). Catalysed by dTDP-glucose 4,6-dehydratase: rffG (J9880_06810).
Step 3: dTDP-4-oxo-6-deoxy-D-glucose => dTDP-4-amino-4,6-dideoxy-D-galactose. dTDP-4-amino-4,6-dideoxy-D-galactose + 2-Oxoglutarate <=> dTDP-4-oxo-6-deoxy-D-glucose + L-Glutamate (R04438, EC 2.6.1.59). Catalysed by dTDP-4-amino-4,6-dideoxygalactose transaminase: rffA (J9880_06795).
Step 4: dTDP-4-amino-4,6-dideoxy-D-galactose => dTDP-4-acetamido-4,6-dideoxy-alpha-D-galactose. Acetyl-CoA + dTDP-4-amino-4,6-dideoxy-D-galactose <=> CoA + dTDP-4-acetamido-4,6-dideoxy-alpha-D-galactose (R10142, EC 2.3.1.210). Catalysed by dTDP-4-amino-4,6-dideoxy-D-galactose acyltransferase: rffC (J9880_06800).

Reaction sequence 5
Step 1: UDP-N-acetyl-alpha-D-glucosamine <=> UDP-N-acetyl-D-mannosamine (R00420, EC 5.1.3.14). Catalysed by UDP-N-acetylglucosamine 2-epimerase (non-hydrolysing): wecB (J9880_06820).
Step 2: UDP-N-acetyl-D-mannosamine => UDP-N-acetyl-D-mannosaminouronate. UDP-N-acetyl-D-mannosamine + 2 NAD+ + H2O <=> UDP-N-acetyl-D-mannosaminouronate + 2 NADH + 2 H+ (R03317, EC 1.1.1.336). Catalysed by UDP-N-acetyl-D-mannosaminuronic acid dehydrogenase: wecC (J9880_06815).

Reaction sequence 6 (genes listed for only part of it)
Step 1: Sedoheptulose 7-phosphate <=> D-glycero-alpha-D-manno-Heptose 7-phosphate (R09769, EC 5.3.1.28). Catalysed by D-sedoheptulose 7-phosphate isomerase: lpcA.
Step 2: D-glycero-alpha-D-manno-Heptose 7-phosphate => D-glycero-alpha-D-manno-Heptose 1,7-bisphosphate. Reaction R09770. No gene is listed for this step.
Step 3: D-glycero-alpha-D-manno-Heptose 1,7-bisphosphate => D-glycero-alpha-D-manno-Heptose 1-phosphate. D-glycero-alpha-D-manno-Heptose 1,7-bisphosphate + H2O <=> D-glycero-alpha-D-manno-Heptose 1-phosphate + Orthophosphate (R09771, EC 3.1.3.83). Catalysed by D-glycero-D-manno-heptose 1,7-bisphosphate phosphatase: gmhB.
Step 4: D-glycero-alpha-D-manno-Heptose 1-phosphate => GDP-D-glycero-alpha-D-manno-heptose. Reaction R09772. No gene is listed for this step.

Further reactions
  UDP-N-acetyl-alpha-D-glucosamine => UDP-2-acetamido-2,6-dideoxy-beta-L-arabino-hexos-4-ulose. UDP-N-acetyl-alpha-D-glucosamine <=> UDP-2-acetamido-2,6-dideoxy-beta-L-arabino-hexos-4-ulose + H2O (R09697, EC 4.2.1.115). Catalysed by UDP-N-acetylglucosamine 4,6-dehydratase: pseB (J9880_16635).
  N-Acetyl-D-mannosamine => N-Acetyl-D-mannosamine 6-phosphate. ATP + N-Acetyl-D-mannosamine <=> ADP + N-Acetyl-D-mannosamine 6-phosphate (R02705, EC 2.7.1.60). Catalysed by N-acylmannosamine kinase: J9880_05235.
  Pseudaminic acid => CMP-pseudaminic acid. Pseudaminic acid + CTP <=> CMP-pseudaminic acid + Diphosphate (R09843, EC 2.7.7.81). Catalysed by pseudaminic acid cytidylyltransferase: pseF (J9880_16645).
  GDP-mannose => GDP-4-dehydro-6-deoxy-D-mannose. GDP-mannose <=> GDP-4-dehydro-6-deoxy-D-mannose + H2O (R00888, EC 4.2.1.47). Catalysed by GDPmannose 4,6-dehydratase: J9880_03470.
  D-Mannose 1-phosphate <=> GDP-mannose. GTP + D-Mannose 1-phosphate <=> Diphosphate + GDP-mannose (R00885, EC 2.7.7.13). Catalysed by mannose-1-phosphate guanylyltransferase: J9880_03485.
  N-Acetylneuraminate => N-Acetyl-D-mannosamine. N-Acetylneuraminate <=> N-Acetyl-D-mannosamine + Pyruvate (R01811, EC 4.1.3.3). Catalysed by N-acetylneuraminate lyase: nanA (J9880_05250).
  D-Glucose 1-phosphate <=> UDP-glucose. UTP + D-Glucose 1-phosphate <=> Diphosphate + UDP-glucose (R00289, EC 2.7.7.9). Catalysed by UTP--glucose-1-phosphate uridylyltransferase: galU (J9880_16690).
  N-Acetyl-alpha-D-glucosamine 1-phosphate => UDP-N-acetyl-alpha-D-glucosamine. UTP + N-Acetyl-alpha-D-glucosamine 1-phosphate <=> Diphosphate + UDP-N-acetyl-alpha-D-glucosamine (R00416, EC 2.7.7.23). Catalysed by bifunctional UDP-N-acetylglucosamine pyrophosphorylase / glucosamine-1-phosphate N-acetyltransferase: glmU (J9880_07670).

The pathway described above: O-Antigen nucleotide sugar biosynthesis - Rahnella victoriana
KEGG pathway rvc00541
Class: Metabolism > Glycan biosynthesis and metabolism

Modules complete in this genome
  CMP-KDO biosynthesis, ribulose-5P => CMP-KDO (M00063)
  ADP-LDmanHep biosynthesis, sedoheptulose-7P => ADP-LDmanHep (M00064)
  Und-P-alpha-L-Ara4N biosynthesis, UDP-Glc => UDP-L-Ara4FN => Und-P-alpha-L-Ara4N (M00761)
  UDP-ManNAcA biosynthesis, UDP-GlcNAc => UDP-ManNAcA (M01014)
  dTDP-D-Fuc4NAc biosynthesis, Glc-1P => dTDP-D-Fuc4NAc (M01025)
